# Butanoate metabolism - Boudabousia tangfeifanii
KEGG pathway avu00650
Organism: Boudabousia tangfeifanii (Prokaryotes > Bacteria > Actinomycetota > Boudabousia)
The steps and any description are KEGG's general ones. This genome's genes are matched to them by orthology.
Class: Metabolism > Carbohydrate metabolism

## Reactions
* Succinate <=> Fumarate. Quinone + Succinate <=> Hydroquinone + Fumarate (R02164, EC 1.3.5.1). Catalysed by succinate dehydrogenase flavoprotein subunit: sdhA (BK816_02245); succinate dehydrogenase iron-sulfur subunit: BK816_02250; succinate dehydrogenase cytochrome b subunit: BK816_02240.
* Pyruvate => Acetyl-CoA. Acetyl-CoA + Formate <=> CoA + Pyruvate (R00212, EC 2.3.1.54). Catalysed by formate C-acetyltransferase: BK816_04665.
